A KEGG organism pathway
Organism: Thauera aromatica (Prokaryotes > Bacteria > Betaproteobacteria > Thauera)
Genes are placed on KEGG's reference pathway by orthology. The organism may not use every step.
Only part of this genome's gene assignments is listed here.

Reaction sequence 1
1) ADP => dADP. dADP + Thioredoxin disulfide + H2O <=> Thioredoxin + ADP (R02017, EC 1.17.4.1). Catalysed by ribonucleoside-diphosphate reductase alpha chain: Tharo_2258.
2) dADP <=> dATP. ATP + dADP <=> ADP + dATP (R01137, EC 2.7.4.6). Catalysed by nucleoside-diphosphate kinase: Tharo_0987.
3) New starting compound: GDP => dGDP. dGDP + Thioredoxin disulfide + H2O <=> GDP + Thioredoxin (R02019, EC 1.17.4.1). Catalysed by ribonucleoside-diphosphate reductase alpha chain: Tharo_2258.
4) dGDP <=> dGTP. ATP + dGDP <=> ADP + dGTP (R01857, EC 2.7.4.6). Catalysed by nucleoside-diphosphate kinase: Tharo_0987.
5) New starting compound: CDP => dCDP. dCDP + Thioredoxin disulfide + H2O <=> Thioredoxin + CDP (R02024, EC 1.17.4.1). Catalysed by ribonucleoside-diphosphate reductase alpha chain: Tharo_2258.
6) dCDP => dCTP. ATP + dCDP <=> ADP + dCTP (R02326, EC 2.7.4.6). Catalysed by nucleoside-diphosphate kinase: Tharo_0987.
7) New starting compound: UDP => dUDP. dUDP + Thioredoxin disulfide + H2O <=> Thioredoxin + UDP (R02018, EC 1.17.4.1). Catalysed by ribonucleoside-diphosphate reductase alpha chain: Tharo_2258.
8) dUDP => dUTP. ATP + dUDP <=> ADP + dUTP (R02331, EC 2.7.4.6). Catalysed by nucleoside-diphosphate kinase: Tharo_0987.

Reaction sequence 2 (genes listed for only part of it)
1) AMP => IMP. Reaction R00181.
2) IMP => Inosine. IMP + H2O <=> Inosine + Orthophosphate (R01126, EC 3.1.3.5). Catalysed by 5'/3'-nucleotidase: Tharo_1231.
3) From the substrate of step 1: AMP => Adenosine. AMP + H2O <=> Adenosine + Orthophosphate (R00183, EC 3.1.3.5). Catalysed by 5'/3'-nucleotidase: Tharo_1231.
4) Adenosine => Inosine. Adenosine + H2O <=> Inosine + Ammonia (R01560, EC 3.5.4.4). Catalysed by purine-nucleoside/S-methyl-5'-thioadenosine phosphorylase / adenosine deaminase: Tharo_1153.
5) Inosine <=> Hypoxanthine. Inosine + Orthophosphate <=> Hypoxanthine + alpha-D-Ribose 1-phosphate (R01863, EC 2.4.2.1). Catalysed by purine-nucleoside/S-methyl-5'-thioadenosine phosphorylase / adenosine deaminase: Tharo_1153; purine/pyrimidine-nucleoside phosphorylase: Tharo_1693.
6) Hypoxanthine => Xanthine. Reaction R01768 or R01769.
7) Xanthine => Urate. Reaction R02103 or R02107.

Reaction sequence 3 (genes listed for only part of it)
1) GMP => Guanosine. GMP + H2O <=> Guanosine + Orthophosphate (R01227, EC 3.1.3.5). Catalysed by 5'/3'-nucleotidase: Tharo_1231.
2) Guanosine <=> Guanine. Guanosine + Orthophosphate <=> Guanine + alpha-D-Ribose 1-phosphate (R02147, EC 2.4.2.1). Catalysed by purine-nucleoside/S-methyl-5'-thioadenosine phosphorylase / adenosine deaminase: Tharo_1153; purine/pyrimidine-nucleoside phosphorylase: Tharo_1693.
3) Guanine => Xanthine. Guanine + H2O <=> Xanthine + Ammonia (R01676, EC 3.5.4.3). Catalysed by guanine deaminase: Tharo_2265.
4) Xanthine => Urate. Reaction R02103 or R02107.

Further reactions
  ADP <=> ATP. ATP + NDP <=> ADP + Nucleoside triphosphate (R00331, EC 2.7.4.6). Catalysed by nucleoside-diphosphate kinase: Tharo_0987.
  GDP <=> GTP. ATP + GDP <=> ADP + GTP (R00330, EC 2.7.4.6). Catalysed by nucleoside-diphosphate kinase: Tharo_0987.
  dAMP <=> Deoxyadenosine. dAMP + H2O <=> Deoxyadenosine + Orthophosphate (R02088, EC 3.1.3.5). Catalysed by 5'/3'-nucleotidase: Tharo_1231.
  Adenosine <=> Adenine. Adenosine + Orthophosphate <=> Adenine + alpha-D-Ribose 1-phosphate (R01561, EC 2.4.2.1). Catalysed by purine-nucleoside/S-methyl-5'-thioadenosine phosphorylase / adenosine deaminase: Tharo_1153; purine/pyrimidine-nucleoside phosphorylase: Tharo_1693.
  Xanthosine 5'-phosphate => Xanthosine. Xanthosine 5'-phosphate + H2O <=> Xanthosine + Orthophosphate (R02719, EC 3.1.3.5). Catalysed by 5'/3'-nucleotidase: Tharo_1231.
  Xanthosine <=> Xanthine. Xanthosine + Orthophosphate <=> Xanthine + alpha-D-Ribose 1-phosphate (R02297, EC 2.4.2.1). Catalysed by purine/pyrimidine-nucleoside phosphorylase: Tharo_1693.
  ATP => 3',5'-Cyclic AMP. ATP <=> 3',5'-Cyclic AMP + Diphosphate (R00089, EC 4.6.1.1). Catalysed by adenylate cyclase: Tharo_0776.
  dGMP <=> Deoxyguanosine. dGMP + H2O <=> Deoxyguanosine + Orthophosphate (R01968, EC 3.1.3.5). Catalysed by 5'/3'-nucleotidase: Tharo_1231.
  dZDP => dZTP. dZDP + ATP <=> dZTP + ADP (R12853, EC 2.7.4.6). Catalysed by nucleoside-diphosphate kinase: Tharo_0987.
  Guanosine 3'-diphosphate 5'-triphosphate <=> Guanosine 3',5'-bis(diphosphate). Guanosine 3'-diphosphate 5'-triphosphate + H2O <=> Guanosine 3',5'-bis(diphosphate) + Orthophosphate (R03409, EC 3.6.1.11, 3.6.1.40). Catalysed by exopolyphosphatase / guanosine-5'-triphosphate,3'-diphosphate pyrophosphatase: Tharo_1959.
  GTP => 3',5'-Cyclic GMP. GTP <=> 3',5'-Cyclic GMP + Diphosphate (R00434, EC 4.6.1.1). Catalysed by adenylate cyclase: Tharo_0776.
  IDP <=> ITP. ATP + IDP <=> ADP + ITP (R00722, EC 2.7.4.6). Catalysed by nucleoside-diphosphate kinase: Tharo_0987.
  dIDP <=> dITP. ATP + dIDP <=> ADP + dITP (R03530, EC 2.7.4.6). Catalysed by nucleoside-diphosphate kinase: Tharo_0987.
  3'-AMP => Adenosine. 3'-AMP + H2O <=> Adenosine + Orthophosphate (R01562, EC 3.1.3.6). Catalysed by 5'/3'-nucleotidase: Tharo_1231.
  Guanosine 3'-phosphate => Guanosine. Guanosine 3'-phosphate + H2O <=> Guanosine + Orthophosphate (R02148, EC 3.1.3.6). Catalysed by 5'/3'-nucleotidase: Tharo_1231.

This pathway is Purine metabolism - Thauera aromatica.
KEGG pathway tak00230
Class: Metabolism > Nucleotide metabolism

Modules complete in this genome
  Adenine ribonucleotide biosynthesis, IMP => ADP,ATP (M00049)
